A KEGG organism pathway
Organism: Microbispora hainanensis (Prokaryotes > Bacteria > Actinomycetota > Microbispora)
Genes are placed on KEGG's reference pathway by orthology. The organism may not use every step.

## Reaction sequence 1
Step 1: 5-Phospho-alpha-D-ribose 1-diphosphate <=> 1-(5-Phospho-D-ribosyl)-ATP. 1-(5-Phospho-D-ribosyl)-ATP + Diphosphate <=> ATP + 5-Phospho-alpha-D-ribose 1-diphosphate (R01071, EC 2.4.2.17). Catalysed by ATP phosphoribosyltransferase: hisG (OHB01_34500).
Step 2: 1-(5-Phospho-D-ribosyl)-ATP => Phosphoribosyl-AMP. 1-(5-Phospho-D-ribosyl)-ATP + H2O <=> Phosphoribosyl-AMP + Diphosphate (R04035, EC 3.6.1.31). Catalysed by phosphoribosyl-ATP pyrophosphohydrolase: OHB01_34505.
Step 3: Phosphoribosyl-AMP => 5-(5-Phospho-D-ribosylaminoformimino)-1-(5-phosphoribosyl)-imidazole-4-carboxamide. Phosphoribosyl-AMP + H2O <=> 5-(5-Phospho-D-ribosylaminoformimino)-1-(5-phosphoribosyl)-imidazole-4-carboxamide (R04037, EC 3.5.4.19). Catalysed by phosphoribosyl-AMP cyclohydrolase: hisI (OHB01_24590).
Step 4: 5-(5-Phospho-D-ribosylaminoformimino)-1-(5-phosphoribosyl)-imidazole-4-carboxamide <=> N-(5'-Phospho-D-1'-ribulosylformimino)-5-amino-1-(5''-phospho-D-ribosyl)-4-imidazolecarboxamide (R04640, EC 5.3.1.16). Catalysed by phosphoribosyl isomerase A: priA (OHB01_24505).
Step 5: N-(5'-Phospho-D-1'-ribulosylformimino)-5-amino-1-(5''-phospho-D-ribosyl)-4-imidazolecarboxamide => D-erythro-1-(Imidazol-4-yl)glycerol 3-phosphate. N-(5'-Phospho-D-1'-ribulosylformimino)-5-amino-1-(5''-phospho-D-ribosyl)-4-imidazolecarboxamide + L-Glutamine <=> D-erythro-1-(Imidazol-4-yl)glycerol 3-phosphate + 1-(5'-Phosphoribosyl)-5-amino-4-imidazolecarboxamide + L-Glutamate (R04558, EC 4.3.2.10). Catalysed by imidazole glycerol-phosphate synthase subunit HisF: hisF (OHB01_24515); imidazole glycerol-phosphate synthase subunit HisH: hisH (OHB01_24495).
Step 6: D-erythro-1-(Imidazol-4-yl)glycerol 3-phosphate => 3-(Imidazol-4-yl)-2-oxopropyl phosphate. D-erythro-1-(Imidazol-4-yl)glycerol 3-phosphate <=> 3-(Imidazol-4-yl)-2-oxopropyl phosphate + H2O (R03457, EC 4.2.1.19). Catalysed by imidazoleglycerol-phosphate dehydratase: hisB (OHB01_24485).
Step 7: 3-(Imidazol-4-yl)-2-oxopropyl phosphate <=> L-Histidinol phosphate. L-Histidinol phosphate + 2-Oxoglutarate <=> 3-(Imidazol-4-yl)-2-oxopropyl phosphate + L-Glutamate (R03243, EC 2.6.1.9). Catalysed by histidinol-phosphate aminotransferase: hisC (OHB01_12135), OHB01_24480.
Step 8: L-Histidinol phosphate => L-Histidinol. L-Histidinol phosphate + H2O <=> L-Histidinol + Orthophosphate (R03013, EC 3.1.3.15). Catalysed by histidinol-phosphatase: hisN (OHB01_03830).
Step 9: L-Histidinol => L-Histidinal. L-Histidinol + NAD+ <=> L-Histidinal + NADH + H+ (R03012, EC 1.1.1.23). Catalysed by histidinol dehydrogenase: hisD (OHB01_24475).
Step 10: L-Histidinal => L-Histidine. L-Histidinal + H2O + NAD+ <=> L-Histidine + NADH + H+ (R01163, EC 1.1.1.23). Catalysed by histidinol dehydrogenase: hisD.

## Reaction sequence 2 (genes listed for only part of it)
Step 1: L-Glutamate + L-Cysteine => gamma-L-Glutamyl-L-cysteine. ATP + L-Glutamate + L-Cysteine <=> ADP + Orthophosphate + gamma-L-Glutamyl-L-cysteine (R00894, EC 6.3.2.2). Catalysed by glutamate---cysteine ligase: egtA (OHB01_01410).
Step 2: New starting compound: L-Histidine => Hercynine. L-Histidine + 3 S-Adenosyl-L-methionine + H+ <=> Hercynine + 3 S-Adenosyl-L-homocysteine (R01169, EC 2.1.1.44). Catalysed by L-histidine Nalpha-methyltransferase: egtD (OHB01_01395).
Step 3: gamma-L-Glutamyl-L-cysteine + Hercynine => gamma-L-Glutamyl-S-(hercyn-2-yl)-L-cysteine S-oxide. Hercynine + gamma-L-Glutamyl-L-cysteine + Oxygen <=> gamma-L-Glutamyl-S-(hercyn-2-yl)-L-cysteine S-oxide + H2O (R11013, EC 1.14.99.50). Catalysed by gamma-glutamyl hercynylcysteine S-oxide synthase: egtB (OHB01_01405).
Step 4: gamma-L-Glutamyl-S-(hercyn-2-yl)-L-cysteine S-oxide => S-(Hercyn-2-yl)-L-cysteine S-oxide. gamma-L-Glutamyl-S-(hercyn-2-yl)-L-cysteine S-oxide + H2O <=> S-(Hercyn-2-yl)-L-cysteine S-oxide + L-Glutamate (R11021, EC 3.5.1.118). Catalysed by gamma-glutamyl hercynylcysteine S-oxide hydrolase: egtC (OHB01_01400).
Step 5: S-(Hercyn-2-yl)-L-cysteine S-oxide => Ergothioneine. Reaction R11023. No gene is listed for this step.

## Reaction sequence 3 (genes listed for only part of it)
Step 1: L-Histidine => Urocanate. L-Histidine <=> Urocanate + Ammonia (R01168, EC 4.3.1.3). Catalysed by histidine ammonia-lyase: hutH (OHB01_35960).
Step 2: Urocanate => 4-Imidazolone-5-propanoate. 4-Imidazolone-5-propanoate <=> Urocanate + H2O (R02914, EC 4.2.1.49). Catalysed by urocanate hydratase: hutU (OHB01_30645).
Step 3: 4-Imidazolone-5-propanoate => N-Formimino-L-glutamate. 4-Imidazolone-5-propanoate + H2O <=> N-Formimino-L-glutamate (R02288, EC 3.5.2.7). Catalysed by imidazolonepropionase: hutI (OHB01_20405), hutI (OHB01_22010).
Step 4: N-Formimino-L-glutamate => N-Formyl-L-glutamate. Reaction R02286. No gene is listed for this step.
Step 5: N-Formyl-L-glutamate => L-Glutamate. Reaction R00525. No gene is listed for this step.

## Further reactions
- Imidazole-4-acetaldehyde => Imidazole-4-acetate. Imidazole-4-acetaldehyde + NAD+ + H2O <=> Imidazole-4-acetate + NADH + H+ (R04065, EC 1.2.1.3). Catalysed by aldehyde dehydrogenase (NAD+): OHB01_00165, OHB01_02470, OHB01_11785, OHB01_14575, OHB01_31605.

The pathway described above: Histidine metabolism - Microbispora hainanensis
KEGG pathway mhai00340
Class: Metabolism > Amino acid metabolism

## Modules complete in this genome
- Histidine biosynthesis, PRPP => histidine (M00026)
